Clusters of the STRING functional association network
Organism: Pristionchus pacificus

Sodium channel activity: WBGene00205081, WBGene00272420, WBGene00272164, WBGene00272421, WBGene00275338, WBGene00274422, WBGene00275832, WBGene00276950, WBGene00277773, WBGene00278793, WBGene00279138, WBGene00280937, WBGene00279530, WBGene00280100, WBGene00089582, WBGene00089711, WBGene00089740, WBGene00091439, WBGene00092235, WBGene00093226, WBGene00093227, WBGene00093230, WBGene00095216, WBGene00095667, WBGene00096103, WBGene00096104, WBGene00096276, WBGene00098838, WBGene00099877, WBGene00101438, WBGene00105611, WBGene00106982, WBGene00107628, WBGene00110069, WBGene00111326, WBGene00112419, WBGene00112427, WBGene00112467, WBGene00112486, WBGene00117196, WBGene00117455
Ligand-gated sodium channel activity, and Arylesterase activity: WBGene00205081, WBGene00272420, WBGene00272164, WBGene00272421, WBGene00275338, WBGene00274422, WBGene00275832, WBGene00276950, WBGene00277773, WBGene00278793, WBGene00280937, WBGene00279530, WBGene00089582, WBGene00089711, WBGene00089740, WBGene00091439, WBGene00092235, WBGene00093226, WBGene00093227, WBGene00093230, WBGene00095216, WBGene00096103, WBGene00096104, WBGene00096276, WBGene00098838, WBGene00099877, WBGene00101438, WBGene00105611, WBGene00106982, WBGene00107628, WBGene00110069, WBGene00111326, WBGene00112419, WBGene00112427, WBGene00112467, WBGene00112486
Ligand-gated sodium channel activity, and Arylesterase activity: WBGene00205081, WBGene00272420, WBGene00272164, WBGene00272421, WBGene00275338, WBGene00274422, WBGene00275832, WBGene00276950, WBGene00277773, WBGene00278793, WBGene00280937, WBGene00279530, WBGene00089582, WBGene00089711, WBGene00091439, WBGene00092235, WBGene00093226, WBGene00093227, WBGene00096103, WBGene00096104, WBGene00098838, WBGene00101438, WBGene00105611, WBGene00106982, WBGene00107628, WBGene00110069, WBGene00111326, WBGene00112419, WBGene00112427, WBGene00112467, WBGene00112486
Ligand-gated sodium channel activity, and Arylesterase activity: WBGene00272164, WBGene00272421, WBGene00275338, WBGene00276950, WBGene00277773, WBGene00278793, WBGene00280937, WBGene00279530, WBGene00089582, WBGene00089711, WBGene00091439, WBGene00093226, WBGene00093227, WBGene00096103, WBGene00096104, WBGene00098838, WBGene00106982, WBGene00110069, WBGene00111326, WBGene00112486
Sensory perception of touch, and Ligand-gated sodium channel activity: WBGene00272164, WBGene00272421, WBGene00275338, WBGene00277773, WBGene00091439, WBGene00093226, WBGene00093227, WBGene00096104, WBGene00098838, WBGene00106982, WBGene00110069, WBGene00111326, WBGene00112486
Ligand-gated sodium channel activity, and Sensory perception of touch: WBGene00272164, WBGene00277773, WBGene00093226, WBGene00093227, WBGene00098838, WBGene00106982, WBGene00111326, WBGene00112486
Sensory perception of touch, and Arylesterase: WBGene00272421, WBGene00275338, WBGene00091439, WBGene00096104, WBGene00110069
Ligand-gated sodium channel activity: WBGene00274422, WBGene00101438, WBGene00107628, WBGene00112427, WBGene00112467
Mixed, incl. PLAT/LH2 domain, and Frag1/DRAM/Sfk1 family: WBGene00278745, WBGene00089611, WBGene00093939, WBGene00095913, WBGene00107773, WBGene00116263, WBGene00117149
Biosynthesis of secondary metabolites, and Catecholamine biosynthesis: WBGene00204014, WBGene00272540, WBGene00272403, WBGene00273739, WBGene00275592, WBGene00276840, WBGene00276784, WBGene00278852, WBGene00278121, WBGene00279043, WBGene00279166, WBGene00092799, WBGene00093933, WBGene00096228, WBGene00098265, WBGene00099381, WBGene00099412, WBGene00100465, WBGene00101156, WBGene00101442, WBGene00102028, WBGene00102041, WBGene00105022, WBGene00105613, WBGene00106045, WBGene00106834, WBGene00106989, WBGene00108270, WBGene00109209, WBGene00109215, WBGene00110020, WBGene00110799, WBGene00111578, WBGene00112437, WBGene00113277, WBGene00113311, WBGene00114789, WBGene00116624, WBGene00117172, WBGene00118737, WBGene00118864
Mixed, incl. Uncharacterized oxidoreductase dhs-27, and ZnF_C4 abd HLH domain containing kinases domain: WBGene00272403, WBGene00273739, WBGene00275592, WBGene00276840, WBGene00276784, WBGene00278852, WBGene00278121, WBGene00279043, WBGene00279166, WBGene00093933, WBGene00098265, WBGene00099412, WBGene00100465, WBGene00101156, WBGene00101442, WBGene00102028, WBGene00102041, WBGene00106045, WBGene00106989, WBGene00110020, WBGene00111578, WBGene00112437, WBGene00113277, WBGene00113311, WBGene00114789, WBGene00117172, WBGene00118737
Mixed, incl. Phosphotransferase enzyme family, and Catecholamine biosynthesis: WBGene00275592, WBGene00276840, WBGene00276784, WBGene00278121, WBGene00093933, WBGene00098265, WBGene00099412, WBGene00100465, WBGene00101156, WBGene00106045, WBGene00106989, WBGene00110020, WBGene00113277, WBGene00113311, WBGene00117172
Mixed, incl. Catecholamine biosynthesis, and Proton-transporting ATP synthase complex assembly: WBGene00276840, WBGene00276784, WBGene00278121, WBGene00099412, WBGene00101156, WBGene00106045, WBGene00106989, WBGene00113277, WBGene00113311, WBGene00117172
Mixed, incl. Catecholamine biosynthesis, and Glycosyl hydrolases family 18: WBGene00276784, WBGene00101156, WBGene00113277, WBGene00113311, WBGene00117172
Uncharacterized oxidoreductase dhs-27, and ZnF_C4 abd HLH domain containing kinases domain: WBGene00272403, WBGene00278852, WBGene00279043, WBGene00101442, WBGene00102028, WBGene00102041, WBGene00111578, WBGene00112437, WBGene00114789, WBGene00118737
Mixed, incl. Golgi lumen, and ZnF_C4 abd HLH domain containing kinases domain: WBGene00101442, WBGene00102028, WBGene00111578, WBGene00114789, WBGene00118737
Enoyl-(Acyl carrier protein) reductase, and KR domain: WBGene00204014, WBGene00272540, WBGene00092799, WBGene00099381, WBGene00105022, WBGene00105613, WBGene00106834, WBGene00108270, WBGene00109209, WBGene00109215, WBGene00116624
Enoyl-(Acyl carrier protein) reductase, and KR domain: WBGene00204014, WBGene00272540, WBGene00105022, WBGene00106834, WBGene00116624
Enoyl-(Acyl carrier protein) reductase: WBGene00092799, WBGene00099381, WBGene00105613, WBGene00109209, WBGene00109215
Mostly uncharacterized, incl. Endomembrane protein 70, and Spermine/spermidine synthase domain: WBGene00276421, WBGene00276906, WBGene00277093, WBGene00278304, WBGene00280956, WBGene00282797, WBGene00089914, WBGene00089916, WBGene00089976, WBGene00091096, WBGene00093571, WBGene00094016, WBGene00094729, WBGene00096763, WBGene00097622, WBGene00103412, WBGene00106293, WBGene00109527, WBGene00112183, WBGene00114077, WBGene00116836, WBGene00118104, WBGene00118289
Mixed, incl. Endomembrane protein 70, and Spermine/spermidine synthase domain: WBGene00276421, WBGene00276906, WBGene00278304, WBGene00280956, WBGene00282797, WBGene00089916, WBGene00089976, WBGene00091096, WBGene00094016, WBGene00096763, WBGene00097622, WBGene00103412, WBGene00109527, WBGene00112183, WBGene00114077, WBGene00118289
Mixed, incl. Spermine/spermidine synthase domain, and emp24/gp25L/p24 family/GOLD: WBGene00280956, WBGene00282797, WBGene00089976, WBGene00096763, WBGene00114077
Endomembrane protein 70, and Inhibitor of apoptosis-promoting Bax1: WBGene00091096, WBGene00094016, WBGene00097622, WBGene00109527, WBGene00118289
Mixed, incl. Histone methylation protein DOT1 , and Potassium channel regulator activity: WBGene00277093, WBGene00093571, WBGene00094729, WBGene00106293, WBGene00118104
Mixed, incl. Antimicrobial peptides, and Delta serrate ligand: WBGene00277539, WBGene00278486, WBGene00281440, WBGene00282834, WBGene00112346, WBGene00115326
Mixed, incl. Peroxiredoxin activity, and Platelet Aggregation (Plug Formation): WBGene00202963, WBGene00271945, WBGene00272041, WBGene00272436, WBGene00273511, WBGene00273512, WBGene00275205, WBGene00275872, WBGene00276098, WBGene00276702, WBGene00276455, WBGene00278829, WBGene00279364, WBGene00279534, WBGene00279090, WBGene00279401, WBGene00279931, WBGene00279745, WBGene00281750, WBGene00089882, WBGene00090067, WBGene00091923, WBGene00092670, WBGene00093125, WBGene00093846, WBGene00094972, WBGene00095012, WBGene00095439, WBGene00096728, WBGene00098628, WBGene00100301, WBGene00100957, WBGene00100958, WBGene00101144, WBGene00104440, WBGene00104789, WBGene00105932, WBGene00105983, WBGene00106239, WBGene00106242, WBGene00106714, WBGene00107196, WBGene00108785, WBGene00108799, WBGene00109134, WBGene00109136, WBGene00109202, WBGene00109260, WBGene00109560, WBGene00110171, WBGene00110545, WBGene00111273, WBGene00111369, WBGene00112552, WBGene00112824, WBGene00112950, WBGene00114623, WBGene00115574, WBGene00115751, WBGene00116171
Mixed, incl. Platelet Aggregation (Plug Formation), and Peroxiredoxin activity: WBGene00202963, WBGene00271945, WBGene00272041, WBGene00272436, WBGene00273511, WBGene00273512, WBGene00275205, WBGene00275872, WBGene00276098, WBGene00276702, WBGene00276455, WBGene00278829, WBGene00279364, WBGene00279534, WBGene00279090, WBGene00279931, WBGene00279745, WBGene00281750, WBGene00089882, WBGene00091923, WBGene00092670, WBGene00093125, WBGene00093846, WBGene00094972, WBGene00095012, WBGene00095439, WBGene00100301, WBGene00100957, WBGene00100958, WBGene00101144, WBGene00104440, WBGene00104789, WBGene00105932, WBGene00105983, WBGene00106239, WBGene00106242, WBGene00106714, WBGene00107196, WBGene00108785, WBGene00108799, WBGene00109134, WBGene00109136, WBGene00109202, WBGene00109260, WBGene00109560, WBGene00110171, WBGene00110545, WBGene00111273, WBGene00112552, WBGene00112824, WBGene00112950, WBGene00114623, WBGene00115574, WBGene00115751, WBGene00116171
Mixed, incl. Platelet Aggregation (Plug Formation), and Peroxiredoxin activity: WBGene00202963, WBGene00271945, WBGene00272041, WBGene00272436, WBGene00273511, WBGene00273512, WBGene00275872, WBGene00276098, WBGene00276702, WBGene00276455, WBGene00278829, WBGene00279364, WBGene00279534, WBGene00279090, WBGene00279931, WBGene00281750, WBGene00089882, WBGene00092670, WBGene00093125, WBGene00093846, WBGene00094972, WBGene00095439, WBGene00100301, WBGene00100957, WBGene00101144, WBGene00104440, WBGene00104789, WBGene00105932, WBGene00105983, WBGene00106239, WBGene00106242, WBGene00106714, WBGene00107196, WBGene00108785, WBGene00108799, WBGene00109134, WBGene00109136, WBGene00109202, WBGene00109260, WBGene00109560, WBGene00110171, WBGene00110545, WBGene00111273, WBGene00112552, WBGene00112824, WBGene00112950, WBGene00114623, WBGene00115574, WBGene00115751, WBGene00116171
Mixed, incl. Peroxiredoxin activity, and Nicotinate and nicotinamide metabolism: WBGene00271945, WBGene00276098, WBGene00276702, WBGene00276455, WBGene00279534, WBGene00279090, WBGene00281750, WBGene00089882, WBGene00092670, WBGene00093846, WBGene00100957, WBGene00101144, WBGene00104789, WBGene00105983, WBGene00106239, WBGene00106242, WBGene00106714, WBGene00108785, WBGene00109136, WBGene00109560, WBGene00110171, WBGene00111273, WBGene00112552, WBGene00112824, WBGene00114623, WBGene00115574, WBGene00116171
Mixed, incl. Nicotinate and nicotinamide metabolism, and MFS/sugar transport protein: WBGene00276098, WBGene00276702, WBGene00276455, WBGene00279534, WBGene00279090, WBGene00281750, WBGene00089882, WBGene00092670, WBGene00101144, WBGene00104789, WBGene00106239, WBGene00106242, WBGene00106714, WBGene00108785, WBGene00109136, WBGene00109560, WBGene00110171, WBGene00111273, WBGene00112552, WBGene00114623, WBGene00115574, WBGene00116171
Mixed, incl. Nicotinate and nicotinamide metabolism, and MFS/sugar transport protein: WBGene00276702, WBGene00276455, WBGene00279534, WBGene00279090, WBGene00281750, WBGene00089882, WBGene00092670, WBGene00104789, WBGene00106239, WBGene00106242, WBGene00106714, WBGene00108785, WBGene00109136, WBGene00111273, WBGene00112552, WBGene00115574, WBGene00116171
Mixed, incl. Nicotinate and nicotinamide metabolism, and MFS/sugar transport protein: WBGene00276702, WBGene00279534, WBGene00279090, WBGene00089882, WBGene00092670, WBGene00104789, WBGene00106239, WBGene00106242, WBGene00106714, WBGene00109136, WBGene00116171
Mixed, incl. MFS/sugar transport protein, and Brush border membrane: WBGene00276702, WBGene00089882, WBGene00092670, WBGene00104789, WBGene00109136
Mixed, incl. Regulation of protein glycosylation, and Exploration behavior: WBGene00276098, WBGene00101144, WBGene00109560, WBGene00110171, WBGene00114623
Platelet Aggregation (Plug Formation), and CLN3 protein: WBGene00202963, WBGene00272041, WBGene00272436, WBGene00273511, WBGene00273512, WBGene00275872, WBGene00278829, WBGene00279364, WBGene00279931, WBGene00093125, WBGene00094972, WBGene00095439, WBGene00100301, WBGene00104440, WBGene00105932, WBGene00107196, WBGene00109134, WBGene00109202, WBGene00109260, WBGene00110545, WBGene00112950, WBGene00115751
Platelet Aggregation (Plug Formation), and CLN3 protein: WBGene00202963, WBGene00272041, WBGene00273512, WBGene00275872, WBGene00279364, WBGene00279931, WBGene00093125, WBGene00095439, WBGene00104440, WBGene00109202, WBGene00109260, WBGene00112950, WBGene00115751
Platelet Aggregation (Plug Formation): WBGene00202963, WBGene00273512, WBGene00279364, WBGene00279931, WBGene00104440, WBGene00109260, WBGene00112950
Intracellular chloride channel activity, and Platelet Aggregation (Plug Formation): WBGene00272436, WBGene00273511, WBGene00278829, WBGene00094972, WBGene00100301, WBGene00107196, WBGene00109134
Mixed, incl. hAT family C-terminal dimerisation region, and PB1 domain: WBGene00274388, WBGene00277086, WBGene00278627, WBGene00280433, WBGene00281064, WBGene00280430, WBGene00281438, WBGene00090674, WBGene00091858, WBGene00095362, WBGene00105295, WBGene00109310, WBGene00111773, WBGene00111959, WBGene00114098
Mixed, incl. Ion channel regulatory protein UNC-93, and N-terminal region of Chorein or VPS13: WBGene00272563, WBGene00280762, WBGene00280338, WBGene00089798, WBGene00095659, WBGene00102208, WBGene00103492, WBGene00103867, WBGene00106462, WBGene00109928, WBGene00109936, WBGene00111661, WBGene00114675, WBGene00115259, WBGene00118358, WBGene00118834
